Pathway: paracetamol drug pathway
Species: Canis lupus familiaris
Database: Rat Genome Database Pathway Ontology annotations
Description: The pharmacokinetics/pharmacodynamics of paracetamol, a widely used analgesic, known as acetaminophen (APAP). The analgesic effect is believed to be due to the inhibition of prostaglandins biosynthesis. Paracetamol overdose is associated with hepatic toxicity and a leading cause of liver failure. Genetic variations can result in changes in drug availability and can cause differences in the response of the organism to the drug.
Identifier: PW:0001524
Synonyms: acetaminophen drug pathway
Parent terms: is a analgesic and/or antipyretic drug pathway
Child terms with annotated genes: paracetamol pharmacokinetics pathway (26)
Evidence codes: ISO sequence orthology

Genes annotated directly (2):
- PTGS1 (prostaglandin-endoperoxide synthase 1): ISO from SMPDB; ISO PMID:23719833
- PTGS2 (prostaglandin-endoperoxide synthase 2): ISO from SMPDB; ISO PMID:23719833

Genes annotated directly: ISO from SMPDB (23):
- PTGIS (prostaglandin I2 synthase)
- AKR1C3 (aldo-keto reductase family 1, member C3 (3-alpha hydroxysteroid dehydrogenase, type II))
- CYP2E1 (cytochrome P450 family 2 subfamily E member 1)
- PLA2G4B (phospholipase A2, group IVB (cytosolic))
- EPHX2 (epoxide hydrolase 2)
- TBXAS1 (thromboxane A synthase 1)
- CYP2U1 (cytochrome P450 family 2 subfamily U member 1)
- GPX1 (glutathione peroxidase 1)
- ALOX12 (arachidonate 12-lipoxygenase, 12S type)
- ALOX15B (arachidonate 15-lipoxygenase type B)
- ALOX5 (arachidonate 5-lipoxygenase)
- ALOX15 (arachidonate 15-lipoxygenase)
- ALOX12B (arachidonate 12-lipoxygenase, 12R type)
- LOC484867 (cytochrome P450 4F3)
- LTA4H (leukotriene A4 hydrolase)
- LTC4S (leukotriene C4 synthase)
- PRXL2B (peroxiredoxin like 2B)
- PTGDS (prostaglandin D2 synthase)
- LOC610164 (carbonyl reductase [NADPH] 1)
- GGT1 (gamma-glutamyltransferase 1)
- PTGES (prostaglandin E synthase)
- CYP2J2 (cytochrome P450 family 2 subfamily J member 2)
- CYP2B6 (cytochrome P450 2B11)

Further genes annotated to more specific terms (25):
- ABCB1 (ATP binding cassette subfamily B member 1)
- ABCC1 (ATP binding cassette subfamily C member 1)
- ABCC2 (ATP binding cassette subfamily C member 2)
- ABCC3 (ATP binding cassette subfamily C member 3)
- ABCC4 (ATP binding cassette subfamily C member 4)
- ABCC5 (ATP binding cassette subfamily C member 5)
- ABCG2 (ATP binding cassette subfamily G member 2)
- CYP1A2 (cytochrome P450 family 1 subfamily A member 2)
- CYP2A7 (cytochrome P450, family 2, subfamily A, polypeptide 7)
- CYP2D15 (cytochrome P450 2D)
- CYP3A4 (cytochrome P450, family 3, subfamily A, polypeptide 4)
- DNAJB11 (DnaJ heat shock protein family (Hsp40) member B11)
- ERP29 (endoplasmic reticulum protein 29)
- GSTP1 (glutathione S-transferase pi 1)
- HSP90B1 (heat shock protein 90 beta family member 1)
- HSPA5 (heat shock protein family A (Hsp70) member 5)
- HYOU1 (hypoxia up-regulated 1)
- PDIA2 (protein disulfide isomerase family A member 2)
- PDIA4 (protein disulfide isomerase family A member 4)
- PDIA6 (protein disulfide isomerase family A member 6)
- PPIB (peptidylprolyl isomerase B)
- SDF2L1 (stromal cell derived factor 2 like 1)
- SULT1A1 (sulfotransferase family, cytosolic, 1A, phenol-preferring, member 1)
- SULT1E1 (sulfotransferase family 1E member 1)
- UGT1A6 (UDP glucuronosyltransferase 1 family, polypeptide A6)
